Glycine biosynthesis in Rubritalea squalenifaciens DSM 18772

Class: Amino-acid biosynthesis. Proteins placed by automatic annotation (unreviewed entries).

Sub-pathway: glycine from L-serine
Step 1 of 1: glycine hydroxymethyltransferase (EC 2.1.2.1). Genes: glyA (SAMN02745181_2375, A0A1M6LEL9)
  (6R)-5,10-methylene-5,6,7,8-tetrahydrofolate + glycine + H2O = (6S)-5,6,7,8-tetrahydrofolate + L-serine [RHEA:15481]
